Organism: Candidatus Profftella armatura DC, genome GCF_000441555.1 (Betaproteobacteria); 2 of 11 orthologous groups of one pathway present.

- NrdB, Ribonucleotide reductase beta subunit (COG0208; EC 1.17.4.1): SSDC_RS00320 (WP_020915330.1, 355 aa)
- NrdA, Ribonucleotide reductase alpha subunit (COG0209; EC 1.17.4.1): SSDC_RS00325 (WP_020915331.1, 837 aa)
Not found in this genome: Cdd (COG0295), SsnA (COG0402), Upp (COG0035), PyrR (COG2065), Udk (COG0572), DeoA (COG0213), Tdk (COG1435), Udp (COG2820), URH1 (COG1957)

Pathway or system: Pyrimidine salvage.
